thiazole biosynthesis III (eukaryotes)

Organism: Kalanchoe laxiflora
Source: KlaxifloraCyc enzyme list, placed on PMN pathways by enzyme name (computationally predicted pathway/genome database)

Reaction steps:
1. glycine + a [protein]-L-cysteine + NAD+ => 2-carboxylate-4-methyl-5-beta-(ethyl adenosine 5-diphosphate) thiazole + nicotinamide + a [protein]-2-aminoprop-2-enoate + 3 H2O + 2 H+ (EC 2.4.2.60; RXNQT-4300)
   enzyme: thiazole synthase (eucaryotic), encoded by Kalax.0265s0008, Kalax.0179s0044
2. 2-carboxylate-4-methyl-5-beta-(ethyl adenosine 5-diphosphate) thiazole + H2O => AMP + 4-methyl-5-(2-phosphooxyethyl)thiazole + CO2 + H+ (RXNQT-4301)
   enzyme: 4-methyl-5-(2-phosphonooxyethyl)thiazole synthase, encoded by Kalax.0265s0008, Kalax.0179s0044

Genes (2): Kalax.0265s0008, Kalax.0179s0044

Identifier: PWY-6909
Pathway class: Thiazole Biosynthesis
Part of: superpathway of thiamine diphosphate biosynthesis III (eukaryotes)
Linked pathways: 4-methyl-5-(2-phosphooxyethyl)thiazole -> thiamine diphosphate biosynthesis IV (eukaryotes)
Evidence in the reference record: experimental
References: PMID 8790291, 18652458, 22031445

Summary (from the reference record of this pathway):
General Background Thiamin diphosphate, also known as vitamin B1, is known to play a fundamental role in energy metabolism. It is an essential cofactor for a variety of enzymes such as transketolase, pyruvate dehydrogenase, pyruvate decarboxylase, and α-ketoglutarate dehydrogenase [PMID 15326535]. Its discovery followed from the original early research on the anti-beriberi factor found in rice bran. Beriberi, a neurological disease, was particularly prevalent in Asia, where the refining of rice resulted in the removal of the thiamin-containing husk. Thiamin is synthesized de novo by microorganisms, plants and some lower eukaryotes (e.g. Plasmodium), but not by higher eukaryotes, which must obtain it through their diet. About This Pathway Thiamin phosphate is formed by the coupling of two moieties, the pyrimidine 4-amino-2-methyl-5-(diphosphomethyl)pyrimidine and the thiazole 4-methyl-5-(2-phosphooxyethyl)thiazole, which are produced by two different pathways. This pathway describes the formation of the thiazole moiety in eukaryotes. Genetic studies in Saccharomyces cerevisiae have demonstrated that THI4 is the only gene required for thiamin thiazole formation [PMID 7941734]. The donor of the sulfur incorporated in adenylated thiazole was elusive for a long time. It has been shown that THI4 promotes a very unusual chemical reaction in which it acts as a co-substrate and supplies the sulfur through an iron-dependent transfer from an internal cysteine amino acid residue (Cys-205) to the reaction product. The reaction converts Cys-205 to 2-aminoprop-2-enoate and renders THI4 inactive. Hence, THI4 represents a single-turnover (suicide) enzyme [PMID 22031445]. Insofar THI4 resembles another single-turnover enzyme, i.e. 4-amino-2-methyl-5-phosphomethylpyrimidine synthase (THI5) which is involved in the pyrimidine moiety formation in Saccharomyces cerevisiae (see 4-amino-2-methyl-5-diphosphomethylpyrimidine biosynthesis (yeast)). The protein, overexpressed in Escherichia coli, copurified with its product (adenylated thiazole) and two additional adenylated intermediates that shed light on its complex mechanism [PMID 18652458]. Similarly, in the plant Arabidopsis thaliana the multifunctional protein THI1 is sufficient for thiazole production. While it has been shown that NAD and glycine are substrates for the enzyme, the exact source of sulfur for THI1 is still not known. The THI1 protein localizes to the chloroplasts, suggesting that this part of the pathway occurs in this organelle [PMID 11575719, 18048325, 17174261, 18332905]. However, THI1 can also localize to the mitochondria [PMID 11575719], and the downstream TPK1 and TPK2 enzymes are both cytosolic in Arabidopsis [PMID 17611796], suggesting that intermediates in the vitamin B1 biosynthesis pathway may need to be transported out of organelles for thiamine diphosphate synthesis to be completed.
